A KEGG organism pathway
Organism: Acidaminococcus timonensis (Prokaryotes > Bacteria > other Bacillota > Acidaminococcus)
The steps and any description are KEGG's general ones. This genome's genes are matched to them by orthology.
Only part of this genome's gene assignments is listed here.

## Genes
* dnaE (ACFWTX_08650): DNA polymerase III subunit alpha [K02337; EC 2.7.7.7]
* dnaN (ACFWTX_06180): DNA polymerase III subunit beta [K02338; EC 2.7.7.7]

This pathway is DNA replication - Acidaminococcus timonensis.
KEGG pathway atio03030
Class: Genetic Information Processing > Replication and repair

A complex network of interacting proteins and enzymes is required for DNA replication. Generally, DNA replication follows a multistep enzymatic pathway. At the DNA replication fork, a DNA helicase (DnaB or MCM complex) precedes the DNA synthetic machinery and unwinds the duplex parental DNA in cooperation with the SSB or RPA. On the leading strand, replication occurs continuously in a 5 to 3 direction, whereas on the lagging strand, DNA replication occurs discontinuously by synthesis and joining of short Okazaki fragments. In prokaryotes, the leading strand replication apparatus consists of a DNA polymerase (pol III core), a sliding clamp (beta), and a clamp loader (gamma delta complex). The DNA primase (DnaG) is needed to form RNA primers. Normally, during replication of the lagging-strand DNA template, an RNA primer is removed either by an RNase H or by the 5 to 3 exonuclease activity of DNA pol I, and the DNA ligase joins the Okazaki fragments. In eukaryotes, three DNA polymerases (alpha, delta, and epsilon) have been identified. DNA primase forms a permanent complex with DNA polymerase alpha. PCNA and RFC function as a clamp and a clamp loader. FEN 1 and RNase H1 remove the RNA from the Okazaki fragments and DNA ligase I joins the DNA.
